CTP biosynthesis via de novo pathway in Desulfomicrobium baculatum DSM 4028

Class: Pyrimidine metabolism. Proteins placed by automatic annotation (unreviewed entries).

Sub-pathway: UDP from UMP (UMPK route)
Step 1 of 1: UMP kinase (EC 2.7.4.22). Genes: pyrH (Dbac_2378, C7LR51)
  UMP + ATP = UDP + ADP [RHEA:24400]

Sub-pathway: CTP from UDP
Step 2 of 2: CTP synthase (glutamine hydrolyzing) (EC 6.3.4.2). Genes: pyrG (Dbac_0156, C7LT59)
  UTP + L-glutamine + ATP + H2O = CTP + L-glutamate + ADP + phosphate + 2 H(+) [RHEA:26426]
  UTP + NH4(+) + ATP = CTP + ADP + phosphate + 2 H(+) [RHEA:16597]
  L-glutamine + H2O = L-glutamate + NH4(+) [RHEA:15889]
